# Pyrimidine metabolism - Staphylococcus schweitzeri
KEGG pathway ssh00240
Organism: Staphylococcus schweitzeri (Prokaryotes > Bacteria > Bacilli > Staphylococcus)
Derived from the reference map by orthology, which does not show that the pathway is active here.
Class: Metabolism > Nucleotide metabolism

Pyrimidine ribonucleotide biosynthesis, UMP => UDP/UTP,CDP/CTP (module M00052, complete in this genome)
Step 1: UMP <=> UDP. ATP + UMP <=> ADP + UDP (R00158, EC 2.7.4.22). Catalysed by uridylate kinase: pyrH (NCTC13712_01203).
Step 2: UDP <=> UTP. ATP + UDP <=> ADP + UTP (R00156, EC 2.7.4.6). Catalysed by nucleoside-diphosphate kinase: ndk (NCTC13712_01459).
Step 3: UTP => CTP. ATP + UTP + Ammonia <=> ADP + Orthophosphate + CTP (R00571, EC 6.3.4.2). Catalysed by CTP synthase: pyrG (NCTC13712_02068). Alternatively: ATP + UTP + L-Glutamine + H2O <=> ADP + Orthophosphate + CTP + L-Glutamate (R00573, EC 6.3.4.2). Catalysed by CTP synthase: pyrG.
Step 4: CTP <=> CDP. ATP + CDP <=> ADP + CTP (R00570, EC 2.7.4.6). Catalysed by nucleoside-diphosphate kinase: ndk.

Deoxyribonucleotide biosynthesis, ADP/GDP/CDP/UDP => dATP/dGTP/dCTP/dUTP (module M00053, complete in this genome)
Step 1: ADP => dADP. dADP + Thioredoxin disulfide + H2O <=> Thioredoxin + ADP (R02017, EC 1.17.4.1). Catalysed by ribonucleoside-diphosphate reductase alpha chain: nrdE2 (NCTC13712_00696); ribonucleoside-diphosphate reductase beta chain: nrdF1 (NCTC13712_00697).
Step 2: dADP => dATP. ATP + dADP <=> ADP + dATP (R01137, EC 2.7.4.6). Catalysed by nucleoside-diphosphate kinase: ndk.
Step 3: New starting compound: GDP => dGDP. dGDP + Thioredoxin disulfide + H2O <=> GDP + Thioredoxin (R02019, EC 1.17.4.1). Catalysed by ribonucleoside-diphosphate reductase alpha chain: nrdE2; ribonucleoside-diphosphate reductase beta chain: nrdF1.
Step 4: dGDP => dGTP. ATP + dGDP <=> ADP + dGTP (R01857, EC 2.7.4.6). Catalysed by nucleoside-diphosphate kinase: ndk.
Step 5: New starting compound: CDP => dCDP. dCDP + Thioredoxin disulfide + H2O <=> Thioredoxin + CDP (R02024, EC 1.17.4.1). Catalysed by ribonucleoside-diphosphate reductase alpha chain: nrdE2; ribonucleoside-diphosphate reductase beta chain: nrdF1.
Step 6: dCDP <=> dCTP. ATP + dCDP <=> ADP + dCTP (R02326, EC 2.7.4.6). Catalysed by nucleoside-diphosphate kinase: ndk.
Step 7: New starting compound: UDP => dUDP. dUDP + Thioredoxin disulfide + H2O <=> Thioredoxin + UDP (R02018, EC 1.17.4.1). Catalysed by ribonucleoside-diphosphate reductase alpha chain: nrdE2; ribonucleoside-diphosphate reductase beta chain: nrdF1.
Step 8: dUDP <=> dUTP. ATP + dUDP <=> ADP + dUTP (R02331, EC 2.7.4.6). Catalysed by nucleoside-diphosphate kinase: ndk.

De novo pyrimidine biosynthesis, glutamine (+ PRPP) => UMP (module M00051, partly present)
Step 1: L-Glutamine => Carbamoyl phosphate. 2 ATP + L-Glutamine + HCO3- + H2O <=> 2 ADP + Orthophosphate + L-Glutamate + Carbamoyl phosphate (R00575, EC 6.3.5.5). Catalysed by carbamoyl-phosphate synthase large subunit: carB (NCTC13712_01148); carbamoyl-phosphate synthase small subunit: carA (NCTC13712_01147).
Step 2: Carbamoyl phosphate => N-Carbamoyl-L-aspartate. Carbamoyl phosphate + L-Aspartate <=> Orthophosphate + N-Carbamoyl-L-aspartate (R01397, EC 2.1.3.2). Catalysed by aspartate carbamoyltransferase catalytic subunit: pyrB (NCTC13712_01145).
Step 3: N-Carbamoyl-L-aspartate <=> (S)-Dihydroorotate. (S)-Dihydroorotate + H2O <=> N-Carbamoyl-L-aspartate (R01993, EC 3.5.2.3). Catalysed by dihydroorotase: pyrC (NCTC13712_01146).
Step 4: (S)-Dihydroorotate <=> Orotate. (S)-Dihydroorotate + Fumarate <=> Orotate + Succinate (R01867, EC 1.3.98.1). Catalysed by dihydroorotate dehydrogenase (fumarate): pyrD (NCTC13712_02544).
Step 5: Orotate + 5-Phospho-alpha-D-ribose 1-diphosphate <=> Orotidine 5'-phosphate. Orotidine 5'-phosphate + Diphosphate <=> Orotate + 5-Phospho-alpha-D-ribose 1-diphosphate (R01870, EC 2.4.2.10). Catalysed by orotate phosphoribosyltransferase: pyrE (NCTC13712_01150).
Step 6: Orotidine 5'-phosphate => UMP. Orotidine 5'-phosphate <=> UMP + CO2 (R00965, EC 4.1.1.23). Catalysed by orotidine-5'-phosphate decarboxylase: pyrF (NCTC13712_01149).

Pyrimidine deoxyribonucleotide biosynthesis, UDP => dTTP (module M00938, partly present)
Step 1: UDP => dUDP. Reaction R02018 (nrdE2, nrdF1), as in step 7 of module M00053.
Step 2: dUDP <=> dUTP. Reaction R02331 (ndk), as in step 8 of module M00053.
Step 3: dUTP => dUMP. Reaction R02100. No gene is listed for this step.
Step 4: dUMP => dTMP. dUMP + 5,10-Methylenetetrahydrofolate <=> Dihydrofolate + dTMP (R02101, EC 2.1.1.45). Catalysed by thymidylate synthase: thyA (NCTC13712_01419).
Step 5: dTMP => dTDP. ATP + dTMP <=> ADP + dTDP (R02094, EC 2.7.4.9). Catalysed by dTMP kinase: tmk (NCTC13712_00414).
Step 6: dTDP <=> dTTP. ATP + dTDP <=> ADP + dTTP (R02093, EC 2.7.4.6). Catalysed by nucleoside-diphosphate kinase: ndk.

Further reactions
* Uracil => UMP. UMP + Diphosphate <=> Uracil + 5-Phospho-alpha-D-ribose 1-diphosphate (R00966, EC 2.4.2.9). Catalysed by uracil phosphoribosyltransferase: upp (NCTC13712_02053); pyrimidine operon attenuation protein / uracil phosphoribosyltransferase: pyrR (NCTC13712_01143).
* Uridine => UMP. ATP + Uridine <=> ADP + UMP (R00964, EC 2.7.1.48). Catalysed by uridine kinase: udk (NCTC13712_01605).
* Uracil <=> Pseudouridine 5'-phosphate. Uracil + D-Ribose 5-phosphate <=> Pseudouridine 5'-phosphate + H2O (R01055, EC 4.2.1.70). Catalysed by pseudouridylate synthase: psuG (NCTC13712_00260).
* Uridine => UMP. UTP + Uridine <=> UDP + UMP (R00967). Catalysed by uridine kinase: udk.
* Uridine => UMP. GTP + Uridine <=> GDP + UMP (R00968, EC 2.7.1.48). Catalysed by uridine kinase: udk.
* Uridine => UMP. ITP + Uridine <=> IDP + UMP (R00970). Catalysed by uridine kinase: udk.
* Uridine <=> Uracil. Uridine + Orthophosphate <=> Uracil + alpha-D-Ribose 1-phosphate (R01876, EC 2.4.2.2). Catalysed by pyrimidine-nucleoside phosphorylase: pdp (NCTC13712_02077).
* Uridine => UMP. dGTP + Uridine <=> dGDP + UMP (R01880). Catalysed by uridine kinase: udk.
* Uridine => UMP. dTTP + Uridine <=> dTDP + UMP (R02097). Catalysed by uridine kinase: udk.
* Uridine => UMP. dCTP + Uridine <=> dCDP + UMP (R02327). Catalysed by uridine kinase: udk.
* Uridine => UMP. dUTP + Uridine <=> dUDP + UMP (R02332). Catalysed by uridine kinase: udk.
* dUMP => dUDP. ATP + dUMP <=> ADP + dUDP (R02098, EC 2.7.4.9). Catalysed by dTMP kinase: tmk.
* Deoxyuridine => dUMP. ATP + Deoxyuridine <=> ADP + dUMP (R02099, EC 2.7.1.21). Catalysed by thymidine kinase: tdk (NCTC13712_02060).
* Deoxyuridine <=> Uracil. Deoxyuridine + Orthophosphate <=> Uracil + 2-Deoxy-D-ribose 1-phosphate (R02484, EC 2.4.2.2). Catalysed by pyrimidine-nucleoside phosphorylase: pdp.
* Thymidine => dTMP. ATP + Thymidine <=> ADP + dTMP (R01567, EC 2.7.1.21). Catalysed by thymidine kinase: tdk.
* Thymidine <=> Thymine + 2-Deoxy-D-ribose 1-phosphate. Thymidine + Orthophosphate <=> Thymine + 2-Deoxy-D-ribose 1-phosphate (R01570, EC 2.4.2.2). Catalysed by pyrimidine-nucleoside phosphorylase: pdp.
* UTP => dUTP. UTP + Formate <=> dUTP + CO2 + H2O (R11635, EC 1.1.98.6). Catalysed by ribonucleoside-triphosphate reductase (formate): nrdD (NCTC13712_02571).
* Cytosine <=> Cytidine. Cytidine + Orthophosphate <=> Cytosine + alpha-D-Ribose 1-phosphate (R02296, EC 2.4.2.2). Catalysed by pyrimidine-nucleoside phosphorylase: pdp.
* Cytidine => CMP. ATP + Cytidine <=> ADP + CMP (R00513, EC 2.7.1.48). Catalysed by uridine kinase: udk.
* Cytidine => CMP. UTP + Cytidine <=> UDP + CMP (R00516). Catalysed by uridine kinase: udk.
* CMP <=> CDP. ATP + CMP <=> ADP + CDP (R00512, EC 2.7.4.25). Catalysed by CMP/dCMP kinase: cmk (NCTC13712_01467).
* dCMP => dUMP. dCMP + H2O <=> dUMP + Ammonia (R01663, EC 3.5.4.12). Catalysed by dCMP deaminase: tadA_2 (NCTC13712_01585).
* Deoxycytidine => dCMP. ATP + Deoxycytidine <=> ADP + dCMP (R01666, EC 2.7.1.74). Catalysed by deoxyadenosine/deoxycytidine kinase: dck (NCTC13712_00509).
* dCMP <=> dCDP. ATP + dCMP <=> ADP + dCDP (R01665, EC 2.7.4.25). Catalysed by CMP/dCMP kinase: cmk.
* 2'-Deoxy-5-hydroxymethylcytidine-5'-diphosphate => 2'-Deoxy-5-hydroxymethylcytidine-5'-triphosphate. 2'-Deoxy-5-hydroxymethylcytidine-5'-diphosphate + ATP <=> 2'-Deoxy-5-hydroxymethylcytidine-5'-triphosphate + ADP (R00139, EC 2.7.4.6). Catalysed by nucleoside-diphosphate kinase: ndk.
* Deoxycytidine => Deoxyuridine. Deoxycytidine + H2O <=> Deoxyuridine + Ammonia (R02485, EC 3.5.4.5). Catalysed by cytidine deaminase: cdd (NCTC13712_01565).
* Cytidine => CMP. GTP + Cytidine <=> GDP + CMP (R00517, EC 2.7.1.48). Catalysed by uridine kinase: udk.
* Cytidine => CMP. dATP + Cytidine <=> dADP + CMP (R01548). Catalysed by uridine kinase: udk.
* Cytidine => Uridine. Cytidine + H2O <=> Uridine + Ammonia (R01878, EC 3.5.4.5). Catalysed by cytidine deaminase: cdd.
* Cytidine => CMP. dGTP + Cytidine <=> dGDP + CMP (R02091). Catalysed by uridine kinase: udk.
* Cytidine => CMP. dCTP + Cytidine <=> dCDP + CMP (R02371). Catalysed by uridine kinase: udk.
* Cytidine => CMP. dUTP + Cytidine <=> dUDP + CMP (R02372). Catalysed by uridine kinase: udk.
* CTP => dCTP. CTP + Formate <=> dCTP + CO2 + H2O (R11636, EC 1.1.98.6). Catalysed by ribonucleoside-triphosphate reductase (formate): nrdD.
* 2',3'-Cyclic UMP => 3'-UMP. 2',3'-Cyclic UMP + H2O <=> 3'-UMP (R03538, EC 3.1.4.16). Catalysed by 2',3'-cyclic-nucleotide 2'-phosphodiesterase / 3'-nucleotidase: cpdB (NCTC13712_00099); 2',3'-cyclic-nucleotide 2'-phosphodiesterase: NCTC13712_01233.
* 3'-UMP => Uridine. 3'-UMP + H2O <=> Uridine + Orthophosphate (R01877, EC 3.1.3.6). Catalysed by 2',3'-cyclic-nucleotide 2'-phosphodiesterase / 3'-nucleotidase: cpdB.
* 2',3'-Cyclic CMP => 3'-CMP. 2',3'-Cyclic CMP + H2O <=> 3'-CMP (R03929, EC 3.1.4.16). Catalysed by 2',3'-cyclic-nucleotide 2'-phosphodiesterase / 3'-nucleotidase: cpdB; 2',3'-cyclic-nucleotide 2'-phosphodiesterase: NCTC13712_01233.
* 3'-CMP => Cytidine. 3'-CMP + H2O <=> Cytidine + Orthophosphate (R02370, EC 3.1.3.6). Catalysed by 2',3'-cyclic-nucleotide 2'-phosphodiesterase / 3'-nucleotidase: cpdB.

Modules complete in this genome
* Pyrimidine ribonucleotide biosynthesis, UMP => UDP/UTP,CDP/CTP (M00052)
* Deoxyribonucleotide biosynthesis, ADP/GDP/CDP/UDP => dATP/dGTP/dCTP/dUTP (M00053)
